Target of rapamycin signaling
Organism: Danio rerio. WikiPathways WP1471.
This pathway was inferred from Homo sapiens pathway WP1471.gpml (WP1471_r137123) with a 87.0% conversion rate.
Classified as: insulin signaling pathway; mTOR signaling pathway; adenosine monophosphate-activated protein kinase (AMPK) signaling pathway

TOR signaling is responsible for a cellular reaction towards nutrient and energy availability and hypoxia/stress. The mammalian Target Of Rapamycin (mTOR), a serine/threonine kinase, is the central regulator that consists in two different complexes: a rapamycin-sensitive complex (mTORC1) consisting of mTOR, Raptor and GbetaL that regulates mRNA translation, ribosome biogenesis and autophagy and a second rapamycin-insensitive complex (mTORC2) consisting of mTOR, Rictor GbetaL, Sin1 and Protor 1/2 that regulates survival and a cytoskeletal response.
TOR signaling is highly integrated in other signaling pathways that respond to external conditions, such as the insulin-signaling cascade and AMPK signaling.

Proteins on this pathway have targeted assays available via the CPTAC Assay Portal.

Steps of the pathway (the order is not curated; it follows the arrows of the diagram):
1. [Insulin signaling] -> LO018430.2
2. LO018430.2 -| CABZ01067150.2:tsc1a complex
3. LO018430.2 -| akt1s1
4. LO018430.2 -> Survival
5. CABZ01067150.2:tsc1a complex -| RHEB
6. RHEB -> mtor
7. mtor -| eif4ebp1
8. eif4ebp1 -| [mRNA translation]
9. akt1s1 -| rptor:mlst8:mtor complex
10. rptor:mlst8:mtor complex -| ulk1b
11. rptor:mlst8:mtor complex -> RPS6KB1
12. rptor:mlst8:mtor complex -> SREPB2 (dashed line)
13. rptor:mlst8:mtor complex -> [Ribosome biogenesis]
14. RPS6KB1 -> [Autophagy]
15. RPS6KB1 -> [mRNA translation]
16. RPS6KB1 -| [Insulin signaling]
17. SREPB2 -> idi1
18. high AMP:ATP -> (prkab1b, prkag3b, CABZ01083448.1, prkag1, prkaa2, prkaa1, prkag2b)
19. Hypoxia -> ddit4
20. Amino acids -> Amino acids
21. Amino acids -> 2xrragca:2xrraga complex
22. 2xrragca:2xrraga complex -> RHEB (dashed line)
23. 2xrragca:2xrraga complex -> rptor
24. prkab1b -> CABZ01067150.2:tsc1a complex
25. prkab1b -| rptor:mlst8:mtor complex
26. DDIT4L -> CABZ01067150.2:tsc1a complex
27. FKBP1A:Rapamycin complex -| rptor:mlst8:mtor complex
28. mlst8:mtor:mapkap1:rictorb complex -> LO018430.2
29. mlst8:mtor:mapkap1:rictorb complex -> prkcaa
30. mlst8:mtor:mapkap1:rictorb complex -> rac1a
31. prkcaa -> [Actin Organization]
32. prkcaa -> [Cytoskeletal dynamics]
33. ulk3 -> [Autophagy]
34. cdc42 -> [Actin Organization]
35. cdc42 -> [Cytoskeletal dynamics]
36. hmgcrb -> [Myelination]

Also drawn, without a connecting line: CU856344.1 (prr5b); si:ch211-147k10.5 (prr5l)

Gene products (31): prkab1b, prkag3b, CABZ01067150.2, CABZ01083448.1, ulk1b, mlst8, rragca, rac1a, ddit4, cdc42, rheb, prkag1, mtor, hmgcrb, prr5b, rptor, ulk3, rraga, prkaa2, LO018430.2, ulk2, prkaa1, idi1, akt1s1, prr5l, tsc1a, mapkap1, prkcaa, prkag2b, eif4ebp1, rictorb

Small molecules: Rapamycin

Linked pathways: Ribosome biogenesis; Insulin signaling; Myelination; mRNA translation; Actin Organization; Autophagy; Cytoskeletal dynamics
Diagram labels: AMPK; mTORC1; mTORC2
Literature for components:
- hmgcrb: PMID 25310982
- [Myelination]: PMID 25310982
- idi1: PMID 25310982
- SREPB2: PMID 25310982
References:
- Norrmén C et al. (2014) mTORC1 controls PNS myelination along the mTORC1-RXRγ-SREBP-lipid biosynthesis axis in Schwann cells. Cell Rep. PMID 25310982
- Sancak Y et al. (2009) Rag proteins regulate amino-acid-induced mTORC1 signalling. Biochem Soc Trans. PMID 19143648
- Inoki K et al. (2006) Complexity of the TOR signaling network. Trends Cell Biol. PMID 16516475
- Wullschleger S et al. (2006) TOR signaling in growth and metabolism. Cell. PMID 16469695
- Yang Q et al. (2007) Expanding mTOR signaling. Cell Res. PMID 17680028
- Corradetti MN et al. (2006) Upstream of the mammalian target of rapamycin: do all roads pass through mTOR? Oncogene. PMID 17041621